Ubiquinone biosynthesis in Lachancea nothofagi CBS 11611

Class: Cofactor biosynthesis. Proteins placed by automatic annotation (unreviewed entries).

Member: 2-methoxy-6-polyprenyl-1,4-benzoquinol methylase (EC 2.1.1.201). Genes: COQ5 (LANO_0F14004G, A0A1G4KC38)
  a 2-methoxy-6-(all-trans-polyprenyl)benzene-1,4-diol + S-adenosyl-L-methionine = a 5-methoxy-2-methyl-3-(all-trans-polyprenyl)benzene-1,4-diol + S-adenosyl-L-homocysteine + H(+) [RHEA:28286]
Member: 3-demethylubiquinol 3-O-methyltransferase (EC 2.1.1.64); polyprenyldihydroxybenzoate methyltransferase (EC 2.1.1.114). Genes: COQ3 (LANO_0A05446G, A0A1G4IR43)
  a 3-demethylubiquinol + S-adenosyl-L-methionine = a ubiquinol + S-adenosyl-L-homocysteine + H(+) [RHEA:44380]
  a 3-demethylubiquinone + S-adenosyl-L-methionine = a ubiquinone + S-adenosyl-L-homocysteine [RHEA:81215]
  a 3,4-dihydroxy-5-(all-trans-polyprenyl)benzoate + S-adenosyl-L-methionine = a 4-hydroxy-3-methoxy-5-(all-trans-polyprenyl)benzoate + S-adenosyl-L-homocysteine + H(+) [RHEA:44452]
Member: 4-hydroxybenzoate polyprenyltransferase (EC 2.5.1.39). Genes: COQ2 (LANO_0A01112G, A0A1G4IMB7)
  an all-trans-polyprenyl diphosphate + 4-hydroxybenzoate = a 4-hydroxy-3-(all-trans-polyprenyl)benzoate + diphosphate [RHEA:44504]
Member: 3-demethoxyubiquinol 3-hydroxylase (EC 1.14.99.60). Genes: COQ7 (LANO_0H22056G, A0A1G4KNG0)
  a 5-methoxy-2-methyl-3-(all-trans-polyprenyl)benzene-1,4-diol + AH2 + O2 = a 3-demethylubiquinol + A + H2O [RHEA:50908]
Member: 4-hydroxy-3-methoxy-5-polyprenylbenzoate decarboxylase (EC 4.1.1.130). Genes: COQ4 (LANO_0G07668G, A0A1G4KHI0)
  a 4-hydroxy-3-methoxy-5-(all-trans-polyprenyl)benzoate + H(+) = a 2-methoxy-6-(all-trans-polyprenyl)phenol + CO2 [RHEA:81179]
Member: 4-hydroxy-3-polyprenylbenzoate 5-hydroxylase (EC 1.14.15.45); 2-methoxy-6-polyprenylphenol 4-hydroxylase (EC 1.14.15.46). Genes: COQ6 (LANO_0G02674G, A0A1G4KF51)
  a 4-hydroxy-3-(all-trans-polyprenyl)benzoate + 2 reduced [2Fe-2S]-[ferredoxin] + O2 + 2 H(+) = a 3,4-dihydroxy-5-(all-trans-polyprenyl)benzoate + 2 oxidized [2Fe-2S]-[ferredoxin] + H2O [RHEA:81195]
  a 2-methoxy-6-(all-trans-polyprenyl)phenol + 2 reduced [2Fe-2S]-[ferredoxin] + O2 + 2 H(+) = a 2-methoxy-6-(all-trans-polyprenyl)benzene-1,4-diol + 2 oxidized [2Fe-2S]-[ferredoxin] + H2O [RHEA:81183]
Other members. Genes: LANO_0E01156G (A0A1G4JPJ7)
